AGORA2 Bacteroides uniformis str 3978 T3 i: Thiamine metabolism
Organism: Bacteroides uniformis str 3978 T3 i
8 reactions and 8 genes.

1. 4-amino-5-hydroxymethyl-2-methylpyrimidine synthetase (AHMMPS)
   5-amino-1-(5-phospho-D-ribosyl)imidazole + Water -> 4-Amino-5-hydroxymethyl-2-methylpyrimidine + glycolaldehyde + 0.5 O2 + hydrogenphosphate  (cytosol)
   Genes: M093_RS07095

2. hydroxymethylpyrimidine kinase (ATP) (HMPK1), EC 2.7.1.49
   4-Amino-5-hydroxymethyl-2-methylpyrimidine + ATP -> 4-Amino-2-methyl-5-phosphomethylpyrimidine + ADP + proton  (cytosol)
   Genes: M093_RS07075

3. phosphomethylpyrimidine kinase (PMPK), EC 2.7.4.7
   4-Amino-2-methyl-5-phosphomethylpyrimidine + ATP -> 2-Methyl-4-amino-5-hydroxymethylpyrimidine diphosphate + ADP  (cytosol)
   Genes: M093_RS07075

4. thiamine-phosphate diphosphorylase (TMPPP), EC 2.5.1.3
   2-Methyl-4-amino-5-hydroxymethylpyrimidine diphosphate + 4-Methyl-5-(2-phosphoethyl)-thiazole + proton -> Diphosphate + Thiamin monophosphate  (cytosol)
   Genes: M093_RS07105

5. thiamine-phosphate kinase (TMPK), EC 2.7.4.16
   ATP + Thiamin monophosphate -> ADP + Thiamine diphosphate  (cytosol)
   Genes: M093_RS18565

6. 4-amino-2-methyl-5-phosphomethylpyrimidine synthetase (AMPMS2)
   5-amino-1-(5-phospho-D-ribosyl)imidazole + Water + Nicotinamide adenine dinucleotide -> 4-Amino-2-methyl-5-phosphomethylpyrimidine + 2 Formate + 3 proton + Nicotinamide adenine dinucleotide - reduced  (cytosol)

7. thiazole phosphate synthesis (THZPSN)
   ATP + L-cysteine + 1-deoxy-D-xylulose 5-phosphate + L-tyrosine -> 4-Hydroxy-benzyl alcohol + 4-Methyl-5-(2-phosphoethyl)-thiazole + L-alanine + AMP + Carbon dioxide + Water + proton + Diphosphate  (cytosol)
   Genes: M093_RS07085 and unknown gene and M093_RS07110 and unknown gene and M093_RS07100 and unknown gene

8. Thiamin Pyrophosphokinase (Ec 2.7.6.2) (TMDPK)
   ATP + Thiamin -> AMP + proton + Thiamine diphosphate  (cytosol)
   Genes: M093_RS18180